TCA cycle in Cycloclasticus zancles 78-ME

Genome GCF_000442595.1 (Gammaproteobacteria); 13 of 16 orthologous groups present.

- GltA, Citrate synthase (COG0372; EC 2.3.3.16): CYCME_RS00270 (WP_020931771.1, 430 aa), CYCME_RS06070 (WP_020932437.1, 259 aa), CYCME_RS11710 (WP_015005074.1, 375 aa)
- AcnA, Aconitase A (COG1048; EC 4.2.1.3): CYCME_RS11715 (WP_020933156.1, 864 aa)
- AcnB, Aconitase B (COG1049; EC 4.2.1.3): CYCME_RS07300 (WP_020932652.1, 865 aa)
- IcdM, Isocitrate dehydrogenase (COG2838; EC 1.1.1.42): CYCME_RS04375 (WP_041932896.1, 743 aa)
- LeuB, Isocitrate dehydrogenase (COG0473; EC 1.1.1.42): CYCME_RS11300 (WP_016390975.1, 368 aa)
- SucA, 2-oxoglutarate dehydrogenase complex, dehydrogenase (E1) component (COG0567; EC 1.2.4.2): CYCME_RS05135 (WP_015006226.1, 939 aa)
- SucD, Succinyl-CoA synthetase, alpha subunit (COG0074; EC 6.2.1.5): CYCME_RS11535 (WP_020933132.1, 290 aa)
- SucC, Succinyl-CoA synthetase, beta subunit (COG0045; EC 6.2.1.5): CYCME_RS11540 (WP_020933133.1, 386 aa)
- SdhA, Succinate dehydrogenase, flavoprotein subunit (COG1053; EC 1.3.5.1): CYCME_RS07440 (WP_015005874.1, 597 aa)
- SdhB/FrdB, Succinate dehydrogenase, Fe-S protein subunit (COG0479; EC 1.3.5.1): CYCME_RS07435 (WP_015005875.1, 261 aa)
- TtdA, Fumarate hydratase class I, N-terminal domain (COG1951; EC 4.2.1.2): CYCME_RS05090 (WP_020932314.1, 507 aa)
- FumA, Fumarate hydratase class I, C-terminal domain (COG1838; EC 4.2.1.2): CYCME_RS05090 (WP_020932314.1, 507 aa)
- Mdh, Malate dehydrogenase (COG0039; EC 1.1.1.37): CYCME_RS05010 (WP_015006251.1, 325 aa)
Not found in this genome: Icd (COG0538), FumC (COG0114), AllD (COG2055)
